Alpha-ribazole biosynthesis in Anaerocolumna sedimenticola

Class: Nucleoside biosynthesis. Proteins placed by automatic annotation (unreviewed entries).

Sub-pathway: alpha-ribazole from 5,6-dimethylbenzimidazole
Step 1 of 2: nicotinate-nucleotide--dimethylbenzimidazole phosphoribosyltransferase (EC 2.4.2.21). Genes: cobT (Ana3638_11115, A0A6P1TJF6)
  5,6-dimethylbenzimidazole + nicotinate beta-D-ribonucleotide = alpha-ribazole 5'-phosphate + nicotinate + H(+) [RHEA:11196]
